Organism: Sequoiadendron giganteum
Source: MapMan bin assignment (PLAZA 5.0)

Genes assigned to this bin (4):
SEGI_16038, SEGI_32037, SEGI_34234, SEGI_40932

MapMan bin: Chromatin organisation > nucleosome remodeling > SWI/SNF chromatin remodeling complexes > core modules > ATPase component SYD/BRM/MINU
Identifier: 12.4.1.1.1
Parent bin: Chromatin organisation > nucleosome remodeling > SWI/SNF chromatin remodeling complexes > core modules
